Cholesterol metabolism in Hippocampus comes

Class: Steroid metabolism. Proteins placed by automatic annotation (unreviewed entries).

Member. Genes: ENSHCOG00000016486.1 (A0A3Q2Z336)
  cholesterol(in) = cholesterol(out) [RHEA:39747]
Member: adrenodoxin-NADP(+) reductase (EC 1.18.1.6). Genes: ENSHCOG00000019912.1 (A0A3Q2YFL0)
  2 reduced [adrenodoxin] + NADP(+) + H(+) = 2 oxidized [adrenodoxin] + NADPH [RHEA:42312]
Member: galactosylceramidase (EC 3.2.1.46); glucosylceramidase (EC 3.2.1.45). Genes: ENSHCOG00000007223.1 (A0A3Q2XYL6)
  1-(beta-D-galactosyl)-N-dodecanoylsphing-4-enine + cholesterol = cholesteryl 3-beta-D-galactoside + N-dodecanoylsphing-4-enine [RHEA:70255]
  beta-D-glucosyl-N-(9Z-octadecenoyl)-sphing-4E-enine + cholesterol = N-(9Z-octadecenoyl)-sphing-4-enine + cholesteryl 3-beta-D-glucoside [RHEA:58324]
  a beta-D-galactosyl-(1<->1')-N-acylsphing-4-enine + cholesterol = cholesteryl 3-beta-D-galactoside + an N-acylsphing-4-enine [RHEA:70235]
  a beta-D-glucosyl-(1<->1')-N-acylsphing-4-enine + cholesterol = cholesteryl 3-beta-D-glucoside + an N-acylsphing-4-enine [RHEA:58264]
  cholesteryl 3-beta-D-glucoside + H2O = cholesterol + D-glucose [RHEA:11956]
  a beta-D-galactosyl-(1<->1')-N-acylsphing-4-enine + H2O = D-galactose + an N-acylsphing-4-enine [RHEA:14297]
  a beta-D-glucosyl-(1<->1')-N-acylsphing-4-enine + H2O = an N-acylsphing-4-enine + D-glucose [RHEA:13269]
  a beta-D-xylosyl-(1<->1')-N-acylsphing-4-enine + cholesterol = cholesteryl 3-beta-D-xyloside + an N-acylsphing-4-enine [RHEA:70239]
  beta-D-xylosyl-(1<->1')-N-(9Z-octadecenoyl)-sphing-4-enine + cholesterol = cholesteryl 3-beta-D-xyloside + N-(9Z-octadecenoyl)-sphing-4-enine [RHEA:70251]
  beta-D-glucosyl-N-dodecanoylsphing-4-enine + cholesterol = N-dodecanoylsphing-4-enine + cholesteryl 3-beta-D-glucoside [RHEA:70307]
  beta-D-glucosyl-N-octanoylsphing-4E-enine + cholesterol = N-octanoylsphing-4-enine + cholesteryl 3-beta-D-glucoside [RHEA:70303]
  beta-D-glucosyl-(1<->1')-N-(15Z-tetracosenoyl)-sphing-4-enine + cholesterol = N-(15Z-tetracosenoyl)-sphing-4-enine + cholesteryl 3-beta-D-glucoside [RHEA:70315]
  beta-D-glucosyl-(1<->1)-N-octadecanoylsphing-4-enine + cholesterol = cholesteryl 3-beta-D-glucoside + N-octadecanoylsphing-4-enine [RHEA:70311]
